Pathway: alpha-Linolenic acid metabolism - Puma concolor (puma)
KEGG pathway pcoo00592
Organism: Puma concolor (puma) (Eukaryotes > Animals > Mammals > Carnivora)
Derived from the reference map by orthology, which does not show that the pathway is active here.
Class: Metabolism > Lipid metabolism

[Reactions]
* OPC8-CoA => trans-2-Enoyl-OPC8-CoA. OPC8-CoA + FAD <=> trans-2-Enoyl-OPC8-CoA + FADH2 (R07888, EC 1.3.3.6). Catalysed by acyl-CoA oxidase: ACOX3 (112858456), ACOX1 (112864715).
* 3-Oxo-OPC8-CoA => OPC6-CoA. OPC6-CoA + Acetyl-CoA <=> CoA + 3-Oxo-OPC8-CoA (R07891, EC 2.3.1.16). Catalysed by acetyl-CoA acyltransferase 1: ACAA1 (112849652).
* OPC6-CoA => trans-2-Enoyl-OPC6-CoA. OPC6-CoA + FAD <=> trans-2-Enoyl-OPC6-CoA + FADH2 (R07892, EC 1.3.3.6). Catalysed by acyl-CoA oxidase: ACOX3, ACOX1.
* 3-Oxo-OPC6-CoA => OPC4-CoA. OPC4-CoA + Acetyl-CoA <=> CoA + 3-Oxo-OPC6-CoA (R07895, EC 2.3.1.16). Catalysed by acetyl-CoA acyltransferase 1: ACAA1.
* OPC4-CoA => trans-2-Enoyl-OPC4-CoA. OPC4-CoA + FAD <=> trans-2-Enoyl-OPC4-CoA + FADH2 (R07896, EC 1.3.3.6). Catalysed by acyl-CoA oxidase: ACOX3, ACOX1.
* 3-Oxo-OPC4-CoA => (+)-7-Isojasmonic acid CoA. (+)-7-Isojasmonic acid CoA + Acetyl-CoA <=> CoA + 3-Oxo-OPC4-CoA (R07899, EC 2.3.1.16). Catalysed by acetyl-CoA acyltransferase 1: ACAA1.
* (9Z,12Z,15Z)-Octadecatrienoic acid => Stearidonic acid. (9Z,12Z,15Z)-Octadecatrienoic acid + Reduced acceptor + Oxygen <=> Stearidonic acid + Acceptor + 2 H2O (R07861, EC 1.14.19.-). Catalysed by acyl-CoA 6-desaturase (Delta-6 desaturase): FADS2 (112851879).
* Phosphatidylcholine => (9Z,12Z,15Z)-Octadecatrienoic acid. Phosphatidylcholine + H2O <=> 1-Acyl-sn-glycero-3-phosphocholine + (9Z,12Z,15Z)-Octadecatrienoic acid (R07859, EC 3.1.1.4). Catalysed by secretory phospholipase A2: PLA2G2D (112848647), PLA2G2E (112848836), 112853142, PLA2G12B (112854789), PLA2G12A (112858243), PLA2G2F (112862089), PLA2G2C (112862097), PLA2G3 (112870336), PLA2G1B (112870359), PLA2G5 (112871306); phospholipase B1, membrane-associated: PLB1 (112864112); cytosolic phospholipase A2: PLA2G4B (112855015), PLA2G4F (112855609), PLA2G4D (112856065), PLA2G4E (112856246), PLA2G4A (112857937); calcium-independent phospholipase A2: PLA2G6 (112863372); HRAS-like suppressor 3: 112851896.
* Phosphatidylcholine => (9Z,12Z,15Z)-Octadecatrienoic acid. Phosphatidylcholine + H2O <=> 2-Acyl-sn-glycero-3-phosphocholine + (9Z,12Z,15Z)-Octadecatrienoic acid (R07860, EC 3.1.1.32). Catalysed by HRAS-like suppressor 3: 112851896.
